# Lysine degradation - Leclercia adecarboxylata
KEGG pathway lax00310
Organism: Leclercia adecarboxylata (Prokaryotes > Bacteria > Enterobacteria > Leclercia)
The steps and any description are KEGG's general ones. This genome's genes are matched to them by orthology.
Class: Metabolism > Amino acid metabolism

[Lysine degradation, bacteria, L-lysine => succinate (module M00956, complete in this genome)]
1) L-Lysine => Cadaverine. L-Lysine <=> Cadaverine + CO2 (R00462, EC 4.1.1.18). Catalysed by lysine decarboxylase: APT61_18175.
2) Cadaverine => 5-Aminopentanal. Cadaverine + 2-Oxoglutarate <=> 5-Aminopentanal + L-Glutamate (R12214, EC 2.6.1.82). Catalysed by putrescine aminotransferase: APT61_03145.
3) 5-Aminopentanal => 5-Aminopentanoate. 5-Aminopentanal + NAD+ + H2O <=> 5-Aminopentanoate + NADH + H+ (R12215, EC 1.2.1.19). Catalysed by aminobutyraldehyde dehydrogenase: APT61_10690, APT61_19745.
4) 5-Aminopentanoate <=> 5-Oxopentanoate. 5-Aminopentanoate + 2-Oxoglutarate <=> 5-Oxopentanoate + L-Glutamate (R02274, EC 2.6.1.48). Catalysed by 4-aminobutyrate aminotransferase / (S)-3-amino-2-methylpropionate transaminase / 5-aminovalerate transaminase: APT61_19770.
5) 5-Oxopentanoate <=> Glutarate. 5-Oxopentanoate + NAD+ + H2O <=> Glutarate + NADH + H+ (R02401, EC 1.2.1.20). Catalysed by succinate-semialdehyde dehydrogenase / glutarate-semialdehyde dehydrogenase: gabD (APT61_02455), APT61_19515, gabD (APT61_19765).
6) Glutarate + 2-Oxoglutarate => (S)-2-Hydroxyglutarate + Succinate. Glutarate + 2-Oxoglutarate + Oxygen <=> (S)-2-Hydroxyglutarate + Succinate + CO2 (R12216, EC 1.14.11.64). Catalysed by glutarate dioxygenase: APT61_19755.
7) (S)-2-Hydroxyglutarate => 2-Oxoglutarate. (S)-2-Hydroxyglutarate + Quinone <=> 2-Oxoglutarate + Hydroquinone (R12217, EC 1.1.5.13). Catalysed by (S)-2-hydroxyglutarate dehydrogenase: APT61_19760.

[Lysine degradation, bacteria, L-lysine => glutarate => succinate/acetyl-CoA (module M00957, partly present)]
1) L-Lysine => 5-Aminopentanamide. Reaction R00449. No gene is listed for this step.
2) 5-Aminopentanamide => 5-Aminopentanoate. Reaction R02273. No gene is listed for this step.
3) 5-Aminopentanoate <=> 5-Oxopentanoate. Reaction R02274 (APT61_19770), as in step 4 of module M00956.
4) 5-Oxopentanoate <=> Glutarate. Reaction R02401 (gabD, APT61_19515), as in step 5 of module M00956.
5) Glutarate + 2-Oxoglutarate => (S)-2-Hydroxyglutarate + Succinate. Reaction R12216 (APT61_19755), as in step 6 of module M00956.
6) (S)-2-Hydroxyglutarate => 2-Oxoglutarate. Reaction R12217 (APT61_19760), as in step 7 of module M00956.
7) From the product of step 4: Glutarate => Glutaryl-CoA. Reaction R13035. No gene is listed for this step.
8) Glutaryl-CoA => Crotonoyl-CoA. Reaction R02488. No gene is listed for this step.
9) Crotonoyl-CoA => (S)-3-Hydroxybutanoyl-CoA. (S)-3-Hydroxybutanoyl-CoA <=> Crotonoyl-CoA + H2O (R03026, EC 4.2.1.17). Catalysed by enoyl-CoA hydratase: APT61_10050; 3-hydroxyacyl-CoA dehydrogenase / enoyl-CoA hydratase / 3-hydroxybutyryl-CoA epimerase: fadJ (APT61_06610); 3-hydroxyacyl-CoA dehydrogenase / enoyl-CoA hydratase / 3-hydroxybutyryl-CoA epimerase / enoyl-CoA isomerase: fadB (APT61_01125).
10) (S)-3-Hydroxybutanoyl-CoA <=> Acetoacetyl-CoA. (S)-3-Hydroxybutanoyl-CoA + NAD+ <=> Acetoacetyl-CoA + NADH + H+ (R01975, EC 1.1.1.35). Catalysed by 3-hydroxyacyl-CoA dehydrogenase / enoyl-CoA hydratase / 3-hydroxybutyryl-CoA epimerase: fadJ; 3-hydroxyacyl-CoA dehydrogenase / enoyl-CoA hydratase / 3-hydroxybutyryl-CoA epimerase / enoyl-CoA isomerase: fadB.
11) Acetoacetyl-CoA => Acetyl-CoA. 2 Acetyl-CoA <=> CoA + Acetoacetyl-CoA (R00238, EC 2.3.1.9). Catalysed by acetyl-CoA C-acetyltransferase: APT61_04280.

[Further reactions]
L-Lysine <=> D-Lysine (R00460, EC 5.1.1.10). Catalysed by amino-acid racemase: APT61_04345.
2-Oxoadipate => (R)-2-Hydroxyglutarate. 2-Oxoadipate + Oxygen <=> (R)-2-Hydroxyglutarate + CO2 (R13011, EC 1.13.11.93). Catalysed by 2-oxoadipate dioxygenase/decarboxylase: APT61_10525.
(R)-2-Hydroxyglutarate <=> 2-Oxoglutarate (R13036, EC 1.1.-.-). Catalysed by (R)-2-hydroxyglutarate dehydrogenase: APT61_12920.
[Dihydrolipoyllysine-residue succinyltransferase] S-glutaryldihydrolipoyllysine => Glutaryl-CoA. Glutaryl-CoA + Enzyme N6-(dihydrolipoyl)lysine <=> CoA + [Dihydrolipoyllysine-residue succinyltransferase] S-glutaryldihydrolipoyllysine (R02571, EC 2.3.1.61). Catalysed by 2-oxoglutarate dehydrogenase E2 component (dihydrolipoamide succinyltransferase): APT61_16100.
Enzyme N6-(dihydrolipoyl)lysine => Enzyme N6-(lipoyl)lysine. Enzyme N6-(dihydrolipoyl)lysine + NAD+ <=> Enzyme N6-(lipoyl)lysine + NADH + H+ (R07618, EC 1.8.1.4). Catalysed by dihydrolipoyl dehydrogenase: APT61_18480.
4-Trimethylammoniobutanal => 4-Trimethylammoniobutanoate. 4-Trimethylammoniobutanal + NAD+ + H2O <=> 4-Trimethylammoniobutanoate + NADH + H+ (R03283, EC 1.2.1.3). Catalysed by aldehyde dehydrogenase (NAD+): APT61_19590.

[Compounds on the reference map, across all species]
Acetyl-CoA; 2-Oxoglutarate; Glycine; Succinate; L-Lysine; Thiamin diphosphate; Butanoyl-CoA; Acetoacetate; 2-Oxoadipate; Acetoacetyl-CoA; L-Pipecolate; 5-Aminopentanoate; N6-(L-1,3-Dicarboxypropyl)-L-lysine; (S)-2,3,4,5-Tetrahydropyridine-2-carboxylate; Carnitine; Glutarate; Glutaryl-CoA; D-Lysine; Crotonoyl-CoA; L-2-Aminoadipate; 5-Aminopentanamide; (R)-2-Hydroxyglutarate; (3S)-3,6-Diaminohexanoate; (S)-3-Hydroxybutanoyl-CoA; 4-Trimethylammoniobutanal; 4-Trimethylammoniobutanoate; (3S,5S)-3,5-Diaminohexanoate; Procollagen 5-hydroxy-L-lysine; (3S)-3-Hydroxy-N6,N6,N6-trimethyl-L-lysine; Cadaverine; Protein lysine; N6-Acetyl-L-lysine; 5-Acetamidopentanoate; (S)-2-Hydroxyglutarate; 6-Amino-2-oxohexanoate; 5-Oxopentanoate; 5-Phosphooxy-L-lysine; (S)-5-Amino-3-oxohexanoic acid; N6,N6,N6-Trimethyl-L-lysine; D-Lysopine; L-2-Aminoadipate 6-semialdehyde; Delta1-Piperideine-2-carboxylate; 5-(D-Galactosyloxy)-L-lysine-procollagen; (2R,5S)-2,5-Diaminohexanoate; L-3-Aminobutyryl-CoA; Protein N6-methyl-L-lysine; Protein N6,N6-dimethyl-L-lysine; Protein N6,N6,N6-trimethyl-L-lysine; 6-Acetamido-2-oxohexanoate; 2-Amino-5-oxohexanoate; [Dihydrolipoyllysine-residue succinyltransferase] S-glutaryldihydrolipoyllysine; 5-Aminopentanal; Enzyme N6-(lipoyl)lysine; Enzyme N6-(dihydrolipoyl)lysine; L-Hydroxylysine; 4-Carboxy-1-hydroxybutyryl-ThPP

[Modules complete in this genome]
Lysine degradation, bacteria, L-lysine => succinate (M00956)

[Related pathways]
Citrate cycle (TCA cycle); Lysine biosynthesis; Biotin metabolism
